Bacterial secretion system - Symbiobacterium thermophilum
KEGG pathway sth03070
Organism: Symbiobacterium thermophilum (Prokaryotes > Bacteria > Clostridia > Symbiobacterium)
The steps and any description are KEGG's general ones. This genome's genes are matched to them by orthology.
Class: Environmental Information Processing > Membrane transport

Gram-negative bacteria secrete a wide range of proteins whose functions include biogenesis of organelles, such as pilli and flagella, nutrient acquisition, virulence, and efflux of drugs and other toxins. Six distinct secretion systems have been shown to mediate protein export through the inner and outer membranes of Gram-negative bacteria. These pathways are highly conserved throughout the Gram-negative bacterial species. In Gram-positive bacteria, secreted proteins are commonly translocated across the single membrane by the Sec pathway or the two-arginine (Tat) pathway.

Genes
- STH2443: protein translocase subunit [K03072]
- STH2442: Protein translocase subunit [K03074]
- STH3092: conserved domain protein [K03073]
- STH250: conserved hypothetical protein [K03075]
- STH3055: preprotein translocase SecY subunit [K03076]
- STH1168: conserved hypothetical protein [K03210]
- STH1250: conserved hypothetical protein related to PTS system [K03210]
- spoIIIJ (STH3338): SpoIIIJ [K03217]
- STH125: preprotein translocase subunit SecA [K03070; EC 7.4.2.8]
- STH1457: signal recognition particle [K03110]
- STH1465: signal recognition particle [K03106; EC 3.6.5.4]
- STH1232: putative Sec-independent protein translocase [K03116]
- STH1894: putative Sec-independent protein translocase [K03116]
- STH2457: putative Sec-independent protein translocase [K03116]
- STH1084: conserved hypothetical protein [K03118]
